One subsystem of EMBL GEMs Anoxybacillus tepidamans PS2, a genome-scale metabolic model of Anoxybacillus tepidamans PS2: 3 reactions and 8 genes.
The model file names no subsystems; reactions are grouped by the subsystem or pathway that their identifiers have in BiGG, VMH, KEGG or MetaCyc, so a group may be only a fragment of its pathway.

reaction | equation | compartment | EC | gene rule | PMID
Menaquinol oxidase  71 protons | 2 H+ [cytosol] + 0.5 O2 [cytosol] + Menaquinol 7 [cytosol] -> H2O [cytosol] + 2 H+ [extracellular space] + Menaquinone 7 [cytosol] | several | - | WP_027410470.1 and WP_027410471.1 | -
NADH dehydrogenase  Menaquinone 7  no proton | H+ + NADH + Menaquinone 7 -> NAD+ + Menaquinol 7 | cytosol | - | WP_027410084.1 or WP_027410091.1 | -
Menauinol oxidase  72 protons | 4 H+ [cytosol] + 0.5 O2 [cytosol] + Menaquinol 7 [cytosol] -> H2O [cytosol] + 4 H+ [extracellular space] + Menaquinone 7 [cytosol] | several | - | WP_027408094.1 and WP_027408095.1 and WP_027408096.1 and WP_027408097.1 | -

Subsystem: Membrane bioenergetics